Mycolic acid biosynthesis - Profundibacter amoris
KEGG pathway pamo00074
Organism: Profundibacter amoris (Prokaryotes > Bacteria > Alphaproteobacteria > Profundibacter)
Derived from the reference map by orthology, which does not show that the pathway is active here.
Only part of this genome's gene assignments is listed here.
Class: Metabolism > Lipid metabolism

Mycolic acids are alpha-alkyl, beta-hydroxy long-chain fatty acids, which are essential components of the cell walls of mycobacteria and related bacteria such as Nocardia and Rhodococcus. The structures of mycolic acids are composed of a meromycolic chain and an alpha-branch. Functional groups and carbon chain lengths vary depending on the genus, species and strain levels of bacteria. Corynebacteria also synthesize mycolic acids, called corynomycolic acids, which are shorter and less modified than mycobacterial mycolic acids. In mycobacteria, the biosynthetic pathway starts with de novo synthesis and elongation of fatty acids by FAS I and FAS II, respectively. FAS II products undergo further elongation, desaturation and modification to produce meromycolic acids, while carboxylation of very-long-chain acyl-CoA further elongated by FAS I yields carboxyacyl-CoA (alpha-branch). Mycolic beta-ketoester formed by condensation of the activated meromycolic chain and the carboxylated acyl chain, upon reduction, leads to the mature mycolate, TMM (trehalose monomycolate). Mycolyltransferase (Ag85) then catalyzes the transfer of a mycolate from TMM to the cell wall arabinogalactan and to other TMMs to form mAGP and TDM (trehalose dimycolate), respectively.

Reactions:
Malonyl-CoA + Acyl-carrier protein => Malonyl-[acyl-carrier protein]. Malonyl-CoA + Acyl-carrier protein <=> CoA + Malonyl-[acyl-carrier protein] (R01626, EC 2.3.1.39). Catalysed by [acyl-carrier-protein] S-malonyltransferase: fabD (BAR1_06330), BAR1_08935.
Apo-[acyl-carrier protein] => Acyl-carrier protein. CoA + Apo-[acyl-carrier protein] <=> Adenosine 3',5'-bisphosphate + Acyl-carrier protein (R01625, EC 2.7.8.7). Catalysed by holo-[acyl-carrier protein] synthase: BAR1_16290.
